Organism: Verticiella sediminum. Proteins placed by automatic annotation (unreviewed entries).

Sub-pathway: 3,4-dihydroxybenzoate from 3-dehydroquinate
Step 2 of 2: 3-dehydroshikimate dehydratase (EC 4.2.1.118). Genes: FOZ76_08540 (A0A556AUJ2)
  3-dehydroshikimate = 3,4-dihydroxybenzoate + H2O [RHEA:24848]

Pathway: 3,4-dihydroxybenzoate biosynthesis (aromatic compound metabolism) in Verticiella sediminum.
